One subsystem of AGORA2 Clostridium sporogenes PA 3679, a genome-scale metabolic model of Clostridium sporogenes PA 3679, version 2.01: 194 reactions and 186 genes (part 1 of 2).

reaction | equation | compartment | EC | gene rule | PMID
2-methylbutyrate transport via proton symport | 2-methylbutyrate [extracellular space] + H+ [extracellular space] ⇌ 2-methylbutyrate [cytosol] + H+ [cytosol] | several | - | - | -
2-Oxobutanoate transport via proton symport, reversible | 2-Oxobutanoate [extracellular space] + H+ [extracellular space] ⇌ 2-Oxobutanoate [cytosol] + H+ [cytosol] | several | - | - | -
4-aminobenzoic acid transport via proton symport | 4-Aminobenzoate [extracellular space] + H+ [extracellular space] → 4-Aminobenzoate [cytosol] + H+ [cytosol] | several | - | - | -
5-Aminopentanoate transport via proton symport | 5-Aminopentanoate [extracellular space] + H+ [extracellular space] ⇌ 5-Aminopentanoate [cytosol] + H+ [cytosol] | several | - | - | -
5-Fluorouracil transport via Faciliated Diffusion | 5-Fluorouracil [extracellular space] ⇌ 5-Fluorouracil [cytosol] | several | - | - | -
Acetaldehyde Reversible Transport | Acetaldehyde [extracellular space] ⇌ Acetaldehyde [cytosol] | several | - | - | -
N-Acetyl-D-glucosamine transport via PEP:Pyr PTS | N-acetyl-D-glucosamine [extracellular space] + Phosphoenolpyruvate [cytosol] → N-acetyl-D-glucosamine 6-phosphate(2-) [cytosol] + Pyruvate [cytosol] | several | 2.7.1.69 | (IYC_RS06005 or IYC_RS04995) and unknown gene and IYC_RS05265 and (IYC_RS06005 or IYC_RS04995) | -
Transport of Pyruvate Reversible via Proton Symport | H+ [extracellular space] + Pyruvate [extracellular space] ⇌ H+ [cytosol] + Pyruvate [cytosol] | several | - | - | -
acetate transporter | Acetate [extracellular space] ⇌ Acetate [cytosol] | several | - | - | -
Adenosine Transport Cnt3 | Adenosine [extracellular space] + H+ [extracellular space] ⇌ Adenosine [cytosol] + H+ [cytosol] | several | - | IYC_RS09295 | -
Adenosylcobalamin transport via ABC system | Adenosylcobalamin [extracellular space] + ATP [cytosol] + H2O [cytosol] → Adenosylcobalamin [cytosol] + ADP [cytosol] + H+ [cytosol] + phosphate [cytosol] | several | - | 1075091.3.1724_55.peg or 1075091.3.1725_56.peg or 1075091.3.1726_54.peg or 1075091.3.2030_54.peg or 1075091.3.2031_56.peg or 1075091.3.2032_55.peg or 1075091.3.2229_54.peg or 1075091.3.2230_56.peg or 1075091.3.2231_55.peg or 1075091.3.2826_56.peg or 1075091.3.737_55.peg or 1075091.3.738_56.peg or 1075091.3.739_54.peg | -
L-alanyl-L-aspartate transport via ABC system | L-alanyl-L-aspartate [extracellular space] + ATP [cytosol] + H2O [cytosol] → ADP [cytosol] + L-alanyl-L-aspartate [cytosol] + H+ [cytosol] + phosphate [cytosol] | several | - | (IYC_RS03405 or IYC_RS09455 or IYC_RS15450) or (IYC_RS03415 or IYC_RS16955 or IYC_RS15460) or (IYC_RS03410 or IYC_RS15455) or IYC_RS10135 or (IYC_RS08280 or IYC_RS15470 or IYC_RS11020 or IYC_RS16945 or IYC_RS09475 or IYC_RS03425) | -
L-alanyl-L-glutamine transport via ABC system | L-alanyl-L-glutamine [extracellular space] + ATP [cytosol] + H2O [cytosol] → ADP [cytosol] + L-alanyl-L-glutamine [cytosol] + H+ [cytosol] + phosphate [cytosol] | several | - | (IYC_RS15450 or IYC_RS09455 or IYC_RS03405) or (IYC_RS03415 or IYC_RS15460 or IYC_RS16955) or (IYC_RS15455 or IYC_RS03410) or IYC_RS10135 or (IYC_RS03425 or IYC_RS09475 or IYC_RS08280 or IYC_RS15470 or IYC_RS11020 or IYC_RS16945) | -
L-alanyl-L-glutamate transport via ABC system | L-alanyl-L-glutamate [extracellular space] + ATP [cytosol] + H2O [cytosol] → ADP [cytosol] + L-alanyl-L-glutamate [cytosol] + H+ [cytosol] + phosphate [cytosol] | several | - | (IYC_RS03405 or IYC_RS15450 or IYC_RS09455) or (IYC_RS16955 or IYC_RS15460 or IYC_RS03415) or (IYC_RS03410 or IYC_RS15455) or IYC_RS10135 or (IYC_RS09475 or IYC_RS16945 or IYC_RS08280 or IYC_RS15470 or IYC_RS11020 or IYC_RS03425) | -
L-alanylglycine transport via ABC system | L-alanylglycine [extracellular space] + ATP [cytosol] + H2O [cytosol] → ADP [cytosol] + L-alanylglycine [cytosol] + H+ [cytosol] + phosphate [cytosol] | several | - | (IYC_RS03405 or IYC_RS15450 or IYC_RS09455) or (IYC_RS16955 or IYC_RS15460 or IYC_RS03415) or (IYC_RS03410 or IYC_RS15455) or IYC_RS10135 or (IYC_RS16945 or IYC_RS11020 or IYC_RS08280 or IYC_RS15470 or IYC_RS09475 or IYC_RS03425) | -
L-alanyl-L-histidine transport via ABC system | L-alanyl-L-histidine [extracellular space] + ATP [cytosol] + H2O [cytosol] → ADP [cytosol] + L-alanyl-L-histidine [cytosol] + H+ [cytosol] + phosphate [cytosol] | several | - | (IYC_RS15450 or IYC_RS09455 or IYC_RS03405) or (IYC_RS15460 or IYC_RS16955 or IYC_RS03415) or (IYC_RS15455 or IYC_RS03410) or IYC_RS10135 or (IYC_RS03425 or IYC_RS16945 or IYC_RS15470 or IYC_RS08280 or IYC_RS11020 or IYC_RS09475) | -
L-alanyl-L-leucine transport via ABC system | L-alanyl-L-leucine [extracellular space] + ATP [cytosol] + H2O [cytosol] → ADP [cytosol] + L-alanyl-L-leucine [cytosol] + H+ [cytosol] + phosphate [cytosol] | several | - | (IYC_RS03405 or IYC_RS09455 or IYC_RS15450) or (IYC_RS03415 or IYC_RS15460 or IYC_RS16955) or (IYC_RS03410 or IYC_RS15455) or IYC_RS10135 or (IYC_RS03425 or IYC_RS09475 or IYC_RS16945 or IYC_RS08280 or IYC_RS11020 or IYC_RS15470) | -
L-alanyl-L-threonine transport via ABC system | L-alanyl-L-threonine [extracellular space] + ATP [cytosol] + H2O [cytosol] → ADP [cytosol] + L-alanyl-L-threonine [cytosol] + H+ [cytosol] + phosphate [cytosol] | several | - | (IYC_RS03405 or IYC_RS09455 or IYC_RS15450) or (IYC_RS03415 or IYC_RS16955 or IYC_RS15460) or (IYC_RS03410 or IYC_RS15455) or IYC_RS10135 or (IYC_RS03425 or IYC_RS09475 or IYC_RS11020 or IYC_RS08280 or IYC_RS15470 or IYC_RS16945) | -
L-alanine transport in via proton symport | L-alanine [extracellular space] + H+ [extracellular space] → L-alanine [cytosol] + H+ [cytosol] | several | - | - | -
Alanine-Sodium symporter | L-alanine [extracellular space] + Sodium [extracellular space] ⇌ L-alanine [cytosol] + Sodium [cytosol] | several | - | IYC_RS16875 | -
Allatoin transport in via proton symport | Allantoin [extracellular space] + H+ [extracellular space] ⇌ Allantoin [cytosol] + H+ [cytosol] | several | - | IYC_RS02300 | -
arbutin transport via PEP:Pyr PTS | Arbutin [extracellular space] + Phosphoenolpyruvate [cytosol] → Arbutin 6-phosphate [cytosol] + Pyruvate [cytosol] | several | - | IYC_RS09535 and unknown gene and IYC_RS09535 and IYC_RS05265 and IYC_RS09535 | -
L arginine transport in via proton symport | L-arginine [extracellular space] + H+ [extracellular space] → L-arginine [cytosol] + H+ [cytosol] | several | - | - | -
Y+Lat2 Utilized Transport | L-arginine [extracellular space] + Ornithine [cytosol] ⇌ L-arginine [cytosol] + Ornithine [extracellular space] | several | - | 1075091.3.1010.peg or 1075091.3.826.peg | -
arsenobetaine transport in via proton symport | Arsenobetaine [extracellular space] + H+ [extracellular space] ⇌ Arsenobetaine [cytosol] + H+ [cytosol] | several | - | IYC_RS17455 or IYC_RS15045 | -
L-asparagine reversible transport via proton symport | L-asparagine [extracellular space] + H+ [extracellular space] ⇌ L-asparagine [cytosol] + H+ [cytosol] | several | - | - | -
arsenite transport via diffusion | arsenite [extracellular space] ⇌ arsenite [cytosol] | several | - | IYC_RS12675 | -
Arsenate transport via permease | arsenate [extracellular space] ⇌ arsenate [cytosol] | several | - | IYC_RS12675 | -
L-aspartate reversible transport via proton symport | L-aspartate [extracellular space] + H+ [extracellular space] ⇌ L-aspartate [cytosol] + H+ [cytosol] | several | - | - | -
Biotin transport via ABC system | ATP [cytosol] + Biotin [extracellular space] + H2O [cytosol] → ADP [cytosol] + Biotin [cytosol] + H+ [cytosol] + phosphate [cytosol] | several | - | 1075091.3.1802_16.peg or 1075091.3.3800_16.peg | -
butanesulfonate transport via ABC system | ATP [cytosol] + butanesulfonate [extracellular space] + H2O [cytosol] → ADP [cytosol] + butanesulfonate [cytosol] + H+ [cytosol] + phosphate [cytosol] | several | - | IYC_RS01240 and (IYC_RS01245 or IYC_RS15385) and (IYC_RS16615 or IYC_RS01250) | -
Butyrate Transport via Proton Symport, Reversible | Butyrate [extracellular space] + H+ [extracellular space] ⇌ Butyrate [cytosol] + H+ [cytosol] | several | - | - | -
2-aminobutyrate transport in via proton symport | (S)-2-Aminobutanoate [extracellular space] + H+ [extracellular space] ⇌ (S)-2-Aminobutanoate [cytosol] + H+ [cytosol] | several | - | - | -
Lysine/Cadaverine antiporter | 1,5-Diaminopentane [cytosol] + H+ [extracellular space] + L-lysine [extracellular space] ⇌ 1,5-Diaminopentane [extracellular space] + H+ [cytosol] + L-lysine [cytosol] | several | - | IYC_RS18750 or IYC_RS18755 | -
L-lysine reversible transport via proton symport | H+ [extracellular space] + L-lysine [extracellular space] ⇌ H+ [cytosol] + L-lysine [cytosol] | several | - | - | -
Calcium transport via proton antiport, irreversible | calcium(2+) [extracellular space] + H+ [cytosol] → calcium(2+) [cytosol] + H+ [extracellular space] | several | - | - | -
Cob(1)alamin transport via ABC system | ATP [cytosol] + Cob(I)alamin [extracellular space] + H2O [cytosol] → ADP [cytosol] + Cob(I)alamin [cytosol] + H+ [cytosol] + phosphate [cytosol] | several | 3.6.3.33 | (IYC_RS08570 or IYC_RS10870 or IYC_RS15620 or IYC_RS09510) and (IYC_RS09520 or IYC_RS08580 or IYC_RS10860 or IYC_RS15610) and unknown gene and (IYC_RS09515 or IYC_RS08575 or IYC_RS10865 or IYC_RS15615) | -
Cob(II)alamin transport via ABC system | ATP [cytosol] + Cob(II)alamin [extracellular space] + H2O [cytosol] → ADP [cytosol] + Cob(II)alamin [cytosol] + H+ [cytosol] + phosphate [cytosol] | several | - | (IYC_RS10860 or IYC_RS15610 or IYC_RS09520 or IYC_RS08580) and (IYC_RS15620 or IYC_RS09510 or IYC_RS10870 or IYC_RS08570) and (IYC_RS15615 or IYC_RS10865 or IYC_RS08575 or IYC_RS09515) | -
cadmium transport out via ABC system | ATP [cytosol] + Cadmium [cytosol] + H2O [cytosol] → ADP [cytosol] + Cadmium [extracellular space] + H+ [cytosol] + phosphate [cytosol] | several | 3.6.3.3, 3.6.3.46 | IYC_RS03825 or IYC_RS12560 or IYC_RS03815 | -
cellobiose transport via PEPPyr PTS | cellobiose [extracellular space] + Phosphoenolpyruvate [cytosol] → 6-Phospho-beta-D-glucosyl-(1,4)-D-glucose [cytosol] + Pyruvate [cytosol] | several | - | (IYC_RS12865 and IYC_RS12880) or IYC_RS12875 | -
L-cysteinylglycine transport via ABC system | ATP [cytosol] + L-cysteinylglycine [extracellular space] + H2O [cytosol] → ADP [cytosol] + L-cysteinylglycine [cytosol] + H+ [cytosol] + phosphate [cytosol] | several | - | (IYC_RS09455 or IYC_RS15450 or IYC_RS03405) or (IYC_RS03415 or IYC_RS16955 or IYC_RS15460) or (IYC_RS03410 or IYC_RS15455) or IYC_RS10135 or (IYC_RS03425 or IYC_RS09475 or IYC_RS08280 or IYC_RS11020 or IYC_RS15470 or IYC_RS16945) | -
choline transport via proton symport, reversible | Choline [extracellular space] + H+ [extracellular space] ⇌ Choline [cytosol] + H+ [cytosol] | several | - | - | -
CO2 Transporter via Diffusion | CO2 [extracellular space] ⇌ CO2 [cytosol] | several | - | - | -
cobalt transport in/out via permease (no H+) | Co2+ [cytosol] ⇌ Co2+ [extracellular space] | several | - | IYC_RS04290 | -
chromate transport out via proton antiport | chromate [cytosol] + H+ [extracellular space] ⇌ chromate [extracellular space] + H+ [cytosol] | several | - | IYC_RS18725 or IYC_RS18730 | -
cytosine transport in via proton symport | cytosine [extracellular space] + H+ [extracellular space] → cytosine [cytosol] + H+ [cytosol] | several | - | (codB and unknown gene) or IYC_RS02300 | -
L-cysteine reversible transport via proton symport | L-cysteine [extracellular space] + H+ [extracellular space] ⇌ L-cysteine [cytosol] + H+ [cytosol] | several | - | - | -
Cytidine Transport in via Proton Symport, Reversible | Cytidine [extracellular space] + H+ [extracellular space] ⇌ Cytidine [cytosol] + H+ [cytosol] | several | - | IYC_RS09295 | -
deoxyadenosine transport in via proton symport reversible | 2-deoxyadenosine [extracellular space] + H+ [extracellular space] ⇌ 2-deoxyadenosine [cytosol] + H+ [cytosol] | several | - | unknown gene and IYC_RS09295 | -
deoxycytidine transport in via proton symport reversible | Deoxycytidine [extracellular space] + H+ [extracellular space] ⇌ Deoxycytidine [cytosol] + H+ [cytosol] | several | - | IYC_RS09295 | -
Dextrin uptake via ABC transporter | ATP [cytosol] + Dextrin [extracellular space] + H2O [cytosol] → ADP [cytosol] + Dextrin [cytosol] + H+ [cytosol] + phosphate [cytosol] | several | - | - | -
Gemcitabine (2,2-difluorodeoxycytidine) Purine nucleoside ABC transporter | ATP [cytosol] + Gemcitabine [extracellular space] + H2O [cytosol] → ADP [cytosol] + Gemcitabine [cytosol] + H+ [cytosol] + phosphate [cytosol] | several | - | - | -
2,2-Difluorodeoxyuridine export | 2,2-Difluorodeoxyuridine [cytosol] → 2,2-Difluorodeoxyuridine [extracellular space] | several | - | - | -
deoxyguanosine transport in via proton symport | Deoxyguanosine [extracellular space] + H+ [extracellular space] → Deoxyguanosine [cytosol] + H+ [cytosol] | several | - | IYC_RS09295 | -
5,6-Dihydro 5-Fluoro Uracil Transport via Faciliated Diffusion | 5,6-Dihydro-5-fluorouracil [extracellular space] ⇌ 5,6-Dihydro-5-fluorouracil [cytosol] | several | - | - | -
deoxyinosine transport in via proton symport | Deoxyinosine [extracellular space] + H+ [extracellular space] → Deoxyinosine [cytosol] + H+ [cytosol] | several | - | IYC_RS09295 | -
Deoxyribose transport via ABC system | ATP [cytosol] + 2-deoxy-D-ribose [extracellular space] + H2O [cytosol] → ADP [cytosol] + 2-deoxy-D-ribose [cytosol] + H+ [cytosol] + phosphate [cytosol] | several | - | IYC_RS11640 and unknown genes | -
deoxyuridine transport in via proton symport | Deoxyuridine [extracellular space] + H+ [extracellular space] → Deoxyuridine [cytosol] + H+ [cytosol] | several | - | IYC_RS09295 | -
D-Lactate Transport via Proton Symport | H+ [extracellular space] + D-lactate [extracellular space] ⇌ H+ [cytosol] + D-lactate [cytosol] | several | - | - | -
ethanesulfonate transport via ABC system | ATP [cytosol] + ethanesulfonate [extracellular space] + H2O [cytosol] → ADP [cytosol] + ethanesulfonate [cytosol] + H+ [cytosol] + phosphate [cytosol] | several | - | IYC_RS01240 and (IYC_RS01250 or IYC_RS16615) and (IYC_RS15385 or IYC_RS01245) | -
ethanol reversible transport via proton symport | Ethanol [extracellular space] + H+ [extracellular space] ⇌ Ethanol [cytosol] + H+ [cytosol] | several | - | - | -
5-fluorocytosine transport via Faciliated Diffusion | 5-Fluorocytosine [extracellular space] ⇌ 5-Fluorocytosine [cytosol] | several | - | - | -
iron (II) transport via ABC system | ATP [cytosol] + Fe2+ [extracellular space] + H2O [cytosol] → ADP [cytosol] + Fe2+ [cytosol] + H+ [cytosol] + phosphate [cytosol] | several | - | IYC_RS10150 or IYC_RS13305 or IYC_RS17680 or IYC_RS10145 | -
iron (III) transport via ABC system | ATP [cytosol] + Fe3+ [extracellular space] + H2O [cytosol] → ADP [cytosol] + Fe3+ [cytosol] + H+ [cytosol] + phosphate [cytosol] | several | 3.6.3.30 | - | -
Ferrichrome transport via ABC module | ATP [cytosol] + Ferrichrome [extracellular space] + H2O [cytosol] → ADP [cytosol] + Ferrichrome [cytosol] + H+ [cytosol] + phosphate [cytosol] | several | - | unknown genes and (IYC_RS08605 or IYC_RS09645) | -
iron (III) dicitrate transport via ABC system | ATP [cytosol] + 2 Citrate [extracellular space] + Fe3+ [extracellular space] + H2O [cytosol] → ADP [cytosol] + 2 Citrate [cytosol] + Fe3+ [cytosol] + H+ [cytosol] + phosphate [cytosol] | several | - | IYC_RS09635 | -
formate transport via diffusion | Formate [extracellular space] ⇌ Formate [cytosol] | several | - | - | -
D-fructose transport via PEP:Pyr PTS | D-Fructose [extracellular space] + Phosphoenolpyruvate [cytosol] → D-Fructose 1-phosphate [cytosol] + Pyruvate [cytosol] | several | - | IYC_RS08215 and IYC_RS08215 and (IYC_RS08215 or IYC_RS02000) and IYC_RS05265 and unknown gene | -
fumarate irreversible transport via symport | Fumarate [extracellular space] + H+ [extracellular space] → Fumarate [cytosol] + H+ [cytosol] | several | - | - | -
Galactitol transport via PEP:Pyr PTS | galactitol [extracellular space] + Phosphoenolpyruvate [cytosol] → Galactitol 1-phosphate [cytosol] + Pyruvate [cytosol] | several | - | unknown genes and IYC_RS05265 | -
D-glucosamine transport via PEP:Pyr PTS | D-Glucosamine [extracellular space] + Phosphoenolpyruvate [cytosol] → D-Glucosamine 6-phosphate [cytosol] + Pyruvate [cytosol] | several | - | IYC_RS05265 and unknown gene | -
D-glucose transport via ABC system | ATP [cytosol] + D-glucose [extracellular space] + H2O [cytosol] → ADP [cytosol] + D-glucose [cytosol] + H+ [cytosol] + phosphate [cytosol] | several | 3.6.3.17 | - | -
D-glucose transport via PEP:Pyr PTS | D-glucose [extracellular space] + Phosphoenolpyruvate [cytosol] → D-Glucose 6-phosphate [cytosol] + Pyruvate [cytosol] | several | - | ((IYC_RS03710 or IYC_RS06010) and IYC_RS03710 and IYC_RS03710) or (IYC_RS03710 and (IYC_RS03710 or IYC_RS06010) and unknown gene and IYC_RS05265 and IYC_RS03710) or ((IYC_RS15780 or IYC_RS08420 or IYC_RS08475) and (IYC_RS15780 or IYC_RS08420 or IYC_RS08475)) | -
L-glutamine reversible transport via proton symport | L-glutamine [extracellular space] + H+ [extracellular space] ⇌ L-glutamine [cytosol] + H+ [cytosol] | several | - | - | -
L-glutamate transport via proton symport, reversible | L-glutamate [extracellular space] + H+ [extracellular space] ⇌ L-glutamate [cytosol] + H+ [cytosol] | several | - | IYC_RS11040 or IYC_RS05430 or IYC_RS11575 or IYC_RS16635 | -
Glycyl-L-asparagine transport via ABC system | ATP [cytosol] + Glycyl-L-asparagine [extracellular space] + H2O [cytosol] → ADP [cytosol] + Glycyl-L-asparagine [cytosol] + H+ [cytosol] + phosphate [cytosol] | several | - | (IYC_RS03405 or IYC_RS09455 or IYC_RS15450) or (IYC_RS15460 or IYC_RS16955 or IYC_RS03415) or (IYC_RS15455 or IYC_RS03410) or IYC_RS10135 or (IYC_RS03425 or IYC_RS09475 or IYC_RS08280 or IYC_RS15470 or IYC_RS11020 or IYC_RS16945) | -
Glycyl-L-aspartate transport via ABC system | ATP [cytosol] + Glycyl-L-aspartate [extracellular space] + H2O [cytosol] → ADP [cytosol] + Glycyl-L-aspartate [cytosol] + H+ [cytosol] + phosphate [cytosol] | several | - | (IYC_RS03405 or IYC_RS09455 or IYC_RS15450) or (IYC_RS03415 or IYC_RS15460 or IYC_RS16955) or (IYC_RS03410 or IYC_RS15455) or IYC_RS10135 or (IYC_RS03425 or IYC_RS09475 or IYC_RS16945 or IYC_RS11020 or IYC_RS08280 or IYC_RS15470) | -
Glycine betaine transport via ABC system | ATP [cytosol] + glycine betaine [extracellular space] + H2O [cytosol] → ADP [cytosol] + glycine betaine [cytosol] + H+ [cytosol] + phosphate [cytosol] | several | - | IYC_RS13620 | -
Glycine betaine transport via proton symport, reversible | glycine betaine [extracellular space] + H+ [extracellular space] ⇌ glycine betaine [cytosol] + H+ [cytosol] | several | - | IYC_RS15045 or IYC_RS17455 | -
sn-Glycerol 3-phosphate transport via ABC system | ATP [cytosol] + Glycerol 3-phosphate [extracellular space] + H2O [cytosol] → ADP [cytosol] + Glycerol 3-phosphate [cytosol] + H+ [cytosol] + phosphate [cytosol] | several | 3.6.3.20 | IYC_RS06880 or IYC_RS14730 | -
glycerol-3-phosphate transport in via proton symport irreversible | Glycerol 3-phosphate [extracellular space] + H+ [extracellular space] → Glycerol 3-phosphate [cytosol] + H+ [cytosol] | several | - | IYC_RS17705 or WP_003490152.1 | -
Gly-Cys ABC transporter | ATP [cytosol] + Gly-Cys [extracellular space] + H2O [cytosol] → ADP [cytosol] + Gly-Cys [cytosol] + H+ [cytosol] + phosphate [cytosol] | several | - | (IYC_RS15450 or IYC_RS09455 or IYC_RS03405) or (IYC_RS03415 or IYC_RS16955 or IYC_RS15460) or (IYC_RS15455 or IYC_RS03410) or IYC_RS10135 or (IYC_RS09475 or IYC_RS16945 or IYC_RS15470 or IYC_RS08280 or IYC_RS11020 or IYC_RS03425) | -
Glycerol Transport via Channel | Glycerol [cytosol] ⇌ Glycerol [extracellular space] | several | - | IYC_RS06270 | -
Glycyl-L-glutamine transport via ABC system | ATP [cytosol] + Glycyl-L-glutamine [extracellular space] + H2O [cytosol] → ADP [cytosol] + Glycyl-L-glutamine [cytosol] + H+ [cytosol] + phosphate [cytosol] | several | - | (IYC_RS15450 or IYC_RS09455 or IYC_RS03405) or (IYC_RS03415 or IYC_RS15460 or IYC_RS16955) or (IYC_RS03410 or IYC_RS15455) or IYC_RS10135 or (IYC_RS09475 or IYC_RS11020 or IYC_RS08280 or IYC_RS15470 or IYC_RS16945 or IYC_RS03425) | -
Glycyl-L-glutamate transport via ABC system | ATP [cytosol] + Glycyl-L-glutamate [extracellular space] + H2O [cytosol] → ADP [cytosol] + Glycyl-L-glutamate [cytosol] + H+ [cytosol] + phosphate [cytosol] | several | - | (IYC_RS03405 or IYC_RS15450 or IYC_RS09455) or (IYC_RS15460 or IYC_RS16955 or IYC_RS03415) or (IYC_RS03410 or IYC_RS15455) or IYC_RS10135 or (IYC_RS03425 or IYC_RS15470 or IYC_RS08280 or IYC_RS11020 or IYC_RS16945 or IYC_RS09475) | -
Transport of Glycylleucine by the Apical Pept1 Amino Acid Transporters | Glycylleucine [extracellular space] + H+ [extracellular space] → Glycylleucine [cytosol] + H+ [cytosol] | several | - | (IYC_RS03405 or IYC_RS09455 or IYC_RS15450) or (IYC_RS03415 or IYC_RS16955 or IYC_RS15460) or (IYC_RS15455 or IYC_RS03410) or IYC_RS10135 or (IYC_RS16945 or IYC_RS15470 or IYC_RS08280 or IYC_RS11020 or IYC_RS09475 or IYC_RS03425) | -
Glycyl-L-methionine transport via ABC system | ATP [cytosol] + Glycyl-L-methionine [extracellular space] + H2O [cytosol] → ADP [cytosol] + Glycyl-L-methionine [cytosol] + H+ [cytosol] + phosphate [cytosol] | several | - | (IYC_RS03405 or IYC_RS09455 or IYC_RS15450) or (IYC_RS03415 or IYC_RS16955 or IYC_RS15460) or (IYC_RS15455 or IYC_RS03410) or IYC_RS10135 or (IYC_RS03425 or IYC_RS09475 or IYC_RS16945 or IYC_RS08280 or IYC_RS15470 or IYC_RS11020) | -
Glycyl-L-phenylalanine transport via ABC system | ATP [cytosol] + Glycylphenylalanine [extracellular space] + H2O [cytosol] → ADP [cytosol] + Glycylphenylalanine [cytosol] + H+ [cytosol] + phosphate [cytosol] | several | - | (IYC_RS03405 or IYC_RS09455 or IYC_RS15450) or (IYC_RS03415 or IYC_RS16955 or IYC_RS15460) or (IYC_RS15455 or IYC_RS03410) or IYC_RS10135 or (IYC_RS09475 or IYC_RS15470 or IYC_RS08280 or IYC_RS11020 or IYC_RS16945 or IYC_RS03425) | -
Glycyl-L-proline transport via ABC system | ATP [cytosol] + Glycylproline [extracellular space] + H2O [cytosol] → ADP [cytosol] + Glycylproline [cytosol] + H+ [cytosol] + phosphate [cytosol] | several | - | (IYC_RS03405 or IYC_RS15450 or IYC_RS09455) or (IYC_RS15460 or IYC_RS16955 or IYC_RS03415) or (IYC_RS15455 or IYC_RS03410) or IYC_RS10135 or (IYC_RS03425 or IYC_RS16945 or IYC_RS08280 or IYC_RS15470 or IYC_RS11020 or IYC_RS09475) | -
Glycyl-L-tyrosine transport via ABC system | ATP [cytosol] + Glycyl-L-tyrosine [extracellular space] + H2O [cytosol] → ADP [cytosol] + Glycyl-L-tyrosine [cytosol] + H+ [cytosol] + phosphate [cytosol] | several | - | (IYC_RS03405 or IYC_RS15450 or IYC_RS09455) or (IYC_RS15460 or IYC_RS16955 or IYC_RS03415) or (IYC_RS15455 or IYC_RS03410) or IYC_RS10135 or (IYC_RS09475 or IYC_RS08280 or IYC_RS15470 or IYC_RS11020 or IYC_RS16945 or IYC_RS03425) | -

Subsystem: Transport, extracellular